# Gm45140
Organism: Mus musculus (translated from human by orthology)
Identifier: A0A0N4SUM8

Regulation collected from pathway and interaction resources:
1. Atm (Serine-protein kinase ATM) acts on Gm45140 [SPIKE; PMID 17525332]
2. Foxp3 (Forkhead box protein P3) regulates transcription of Gm45140 [HTRIdb; PMID 20554955]
3. Binding partners, no direction known: Aqr [DIP, HINT, IntAct; PMID 25599396, 33961781, 37165190]; Dhx8 [HINT, IntAct, Lit-BM-17; PMID 33961781, 22365833, 26186194]; Kdm8 [HINT, HuRI; PMID 33961781]; Snrpa1 [DIP, HINT; PMID 25599396, 33961781, 36867703]; Xab2 [HINT, HuRI, IntAct, Lit-BM-17; PMID 29301961, 33007253, 33961781, 36867703, 37165190, 22365833, 32296183]